Organism: Dioscorea dumetorum
Source: MapMan bin assignment (PLAZA 5.0)

Genes assigned to this bin (11):
DDU681G0133, DDU643G0151, DDU746G0014, DDU186G0006, DDU419G0012, DDU184G0005, DDU750G0016, DDU102G0180, DDU527G0001, DDU102G0256, DDU524G0481

MapMan bin: Cytoskeleton organisation > endoplasmic reticulum-cytoskeleton-plasma membrane interface > contact site protein (VAP27)
Identifier: 20.7.1
Parent bin: Cytoskeleton organisation > endoplasmic reticulum-cytoskeleton-plasma membrane interface
